Valine, leucine, and isoleucine metabolism in Weissella minor DSM 20014
Subsystem of EMBL GEMs Weissella minor DSM 20014, a genome-scale metabolic model of Weissella minor DSM 20014. It holds 7 reactions and 2 genes.
The model file names no subsystems; reactions are grouped by the subsystem or pathway that their identifiers have in BiGG, VMH, KEGG or MetaCyc, so a group may be only a fragment of its pathway.

1. 2-aceto-2-hydroxybutanoate synthase (ACHBS), EC 2.2.1.6
   2-Oxobutanoate + H+ + Pyruvate => (S)-2-Aceto-2-hydroxybutanoate + CO2  (cytosol)
   Genes: WP_057786070.1

2. Ketol-acid reductoisomerase (2-Acetolactate) (KARA2), EC 1.1.1.86
   (S)-2-Aceto-2-hydroxybutanoate + H+ + NADPH <=> (R)-2,3-Dihydroxy-3-methylpentanoate + NADP+  (cytosol)

3. Dihydroxy-acid dehydratase (2,3-dihydroxy-3-methylpentanoate) (DHAD2), EC 4.2.1.9
   (R)-2,3-Dihydroxy-3-methylpentanoate => (S)-3-Methyl-2-oxopentanoate + H2O  (cytosol)

4. Isoleucine transaminase (ILETA), EC 2.6.1.42
   2-Oxoglutarate + L-Isoleucine <=> (S)-3-Methyl-2-oxopentanoate + L-Glutamate  (cytosol)
   Genes: WP_057785984.1

5. Leucine transaminase (LEUTA), EC 2.6.1.67
   2-Oxoglutarate + L-Leucine <=> 4-Methyl-2-oxopentanoate + L-Glutamate  (cytosol)
   Genes: WP_057785984.1

6. Valine transaminase (VALTA), EC 2.6.1.6
   2-Oxoglutarate + L-Valine <=> 3-Methyl-2-oxobutanoate + L-Glutamate  (cytosol)
   Genes: WP_057785984.1

7. Acetolactate synthase (ACLS), EC 2.2.1.6
   H+ + 2 Pyruvate => (S)-2-Acetolactate + CO2  (cytosol)
   Genes: WP_057786070.1